# Chromatin organisation > histone chaperone activities > histone chaperone (NAP)

Organism: Brachypodium distachyon
Source: MapMan bin assignment (PLAZA 5.0)

Genes assigned to this bin (2):
- LOC100821844 (nucleosome assembly protein 1;1)
- LOC100827771 (nucleosome assembly protein 1;2)

Identifier: 12.2.6
Parent bin: Chromatin organisation > histone chaperone activities
